MapMan bin: Amino acid metabolism > glutamate group amino acid biosynthesis > glutamate-derived amino acids > ornithine > N-acetylglutamate synthase
Species: Manihot esculenta
Database: MapMan bin assignment (MapMan store resource 540)
Identifier: 4.1.1.1.1
Parent bin: Amino acid metabolism > glutamate group amino acid biosynthesis > glutamate-derived amino acids > ornithine

Genes assigned to this bin (2):
- LOC110628425 (probable amino-acid acetyltransferase NAGS2, chloroplastic)
- LOC110630209 (probable amino-acid acetyltransferase NAGS1, chloroplastic)
